Pathway: Ascorbate and aldarate metabolism - Sphingomonas piscis
KEGG pathway spii00053
Organism: Sphingomonas piscis (Prokaryotes > Bacteria > Alphaproteobacteria > Sphingomonas)
Genes are placed on KEGG's reference pathway by orthology. The organism may not use every step.
Class: Metabolism > Carbohydrate metabolism

## UDP-GlcA/GalA biosynthesis, UDP-Glc => UDP-GlcA => UDP-GalA (module M00999, complete in this genome)
Step 1: UDP-glucose => UDP-glucuronate. UDP-glucose + H2O + 2 NAD+ <=> UDP-glucuronate + 2 NADH + 2 H+ (R00286, EC 1.1.1.22). Catalysed by UDPglucose 6-dehydrogenase: G7077_12175.
Step 2: UDP-glucuronate <=> UDP-D-galacturonate (R01385, EC 5.1.3.6). Catalysed by UDP-glucuronate 4-epimerase: G7077_12750.

## Further reactions
- beta-D-Glucuronoside => D-Glucuronate. H2O + beta-D-Glucuronoside <=> D-Glucuronate + Alcohol (R01478, EC 3.2.1.31). Catalysed by beta-glucuronidase: G7077_12760.
- L-Gulonate <=> L-Gulono-1,4-lactone. L-Gulono-1,4-lactone + H2O <=> L-Gulonate (R02933, EC 3.1.1.17). Catalysed by gluconolactonase: G7077_03945.
- L-Galactose => L-Galactono-1,4-lactone. L-Galactose + NAD+ <=> L-Galactono-1,4-lactone + NADH + H+ (R07675, EC 1.1.1.122). Catalysed by D-threo-aldose 1-dehydrogenase: G7077_04975.
- 2,5-Dioxopentanoate <=> 2-Oxoglutarate. 2,5-Dioxopentanoate + NADP+ + H2O <=> 2-Oxoglutarate + NADPH + H+ (R00264, EC 1.2.1.26). Catalysed by 2,5-dioxopentanoate dehydrogenase: G7077_03975.

## Modules complete in this genome
- UDP-GlcA/GalA biosynthesis, UDP-Glc => UDP-GlcA => UDP-GalA (M00999)
